AGORA2 Enterorhabdus mucosicola DSM 19490: Valine, leucine, and isoleucine metabolism
Organism: Enterorhabdus mucosicola DSM 19490
19 reactions and 11 genes.

reaction | equation | compartment | EC | gene rule | PMID
(R)-2,3-Dihydroxy-3-methylpentanoate:NADP+ oxidoreductase | (R)-2,3-Dihydroxy-3-methylpentanoate + NADP+ <=> (R)-3-Hydroxy-3-methyl-2-oxopentanoate + H+ + NADPH | cytosol | 1.1.1.86 | G503_RS0101940 | -
(S)-2-Aceto-2-hydroxybutanoate isomerase | (S)-2-Aceto-2-hydroxybutanoate <=> (R)-3-Hydroxy-3-methyl-2-oxopentanoate | cytosol | 1.1.1.86, 5.4.99.3 | G503_RS0101940 | -
acyl-CoA dehydrogenase (Isobutiryl-CoA) | 2 isobutyryl-CoA(4-) + O2 => 2 2-Methylprop-2-enoyl-CoA + 2 H2O | cytosol | 1.3.8.1 | G503_RS0102940 or G503_RS0105060 or G503_RS0107265 | -
dihydroxy-acid dehydratase (2,3-dihydroxy-3-methylbutanoate) | (R)-2,3-Dihydroxy-3-methylbutanoate => 3-methyl-2-oxobutanoate + H2O | cytosol | 4.2.1.9 | G503_RS0101925 | -
3-methyl-2-oxobutanoate synthase | 3-Carboxy-3-hydroxy-4-methylpentanoate + CoA + H+ <=> 3-methyl-2-oxobutanoate + Acetyl-CoA + H2O | cytosol | 2.3.3.13, 4.1.3.12 | G503_RS0107350 | -
Dihydroxy-acid dehydratase (2,3-dihydroxy-3-methylpentanoate) | (R)-2,3-Dihydroxy-3-methylpentanoate => 3-methyl-2-oxopentanoate + H2O | cytosol | 4.2.1.9 | G503_RS0101925 | -
2-oxoisovalerate dehydrogenase (acylating; 3-methyl-2-oxopentanoate) | 3-methyl-2-oxopentanoate + CoA + NAD+ => 2-methylbutanoyl-CoA(4-) + CO2 + NADH | cytosol | 1.2.1.25 | - | -
(S)-2-methylbutanoyl-CoA:oxygen 2,3-oxidoreductase | 2 2-methylbutanoyl-CoA(4-) + O2 => 2 2-methylcrotonoyl-CoA(4-) + 2 H2O | cytosol | 1.3.8.1 | G503_RS0107265 or G503_RS0102940 or G503_RS0105060 | -
3-isopropylmalate dehydrogenase (EC 1.1.1.85) | 3-Carboxy-2-hydroxy-4-methylpentanoate + NAD+ <=> 3-Carboxy-4-methyl-2-oxopentanoate + H+ + NADH | cytosol | 1.1.1.85 | G503_RS0107085 | -
3-isopropylmalate dehydratase | 3-Carboxy-2-hydroxy-4-methylpentanoate <=> 2-Isopropylmaleate + H2O | cytosol | 4.2.1.33 | G503_RS0107080 or G503_RS0107075 or (G503_RS0107075 and G503_RS0107080) | -
2-isopropylmalate hydratase | 2-Isopropylmaleate + H2O <=> 3-Carboxy-3-hydroxy-4-methylpentanoate | cytosol | 4.2.1.33 | G503_RS0107080 or G503_RS0107075 or (G503_RS0107075 and G503_RS0107080) | -
ketol-acid reductoisomerase (2,3-dihydroxy-3-methylbutanoate) | (R)-2,3-Dihydroxy-3-methylbutanoate + NADP+ <=> (S)-2-Acetolactate + H+ + NADPH | cytosol | 1.1.1.86 | G503_RS0101940 | -
2-Acetolactate pyruvate-lyase (carboxylating) | (S)-2-Acetolactate + Thiamine diphosphate <=> Hydroxy ethyl Thiamin diphosphate + Pyruvate | cytosol | 2.2.1.6 | G503_RS0101935 and G503_RS13185 | -
(S)-2-Aceto-2-hydroxybutanoate pyruvate-lyase (carboxylating) | 2-Oxobutanoate + Hydroxy ethyl Thiamin diphosphate <=> (S)-2-Aceto-2-hydroxybutanoate + Thiamine diphosphate | cytosol | 2.2.1.6 | G503_RS13185 and G503_RS0101935 | -
pyruvatethiamin diphosphate acetaldehydetransferase | H+ + Pyruvate + Thiamine diphosphate => CO2 + Hydroxy ethyl Thiamin diphosphate | cytosol | 2.2.1.6 | G503_RS0101935 and G503_RS13185 | -
(S)-2-Acetolactate isomerase | (S)-2-Acetolactate <=> 2-Oxo-3-hydroxyisovalerate | cytosol | 5.4.99.3, 1.1.1.86 | G503_RS0101940 | -
ketol-acid reductoisomerase (2,3-dihydroxy-3-methylbutanoate) | (R)-2,3-Dihydroxy-3-methylbutanoate + NADP+ <=> 2-Oxo-3-hydroxyisovalerate + H+ + NADPH | cytosol | 1.1.1.86 | G503_RS0101940 | -
Leucine Transaminase | 2-Oxoglutarate + L-leucine <=> 4-methyl-2-oxopentanoate + L-glutamate | cytosol | 2.6.1.42, 2.6.1.6, 2.6.1.67 | - | -
2-oxoisovalerate dehydrogenase (acylating; 4-methyl-2-oxopentaoate) | 4-methyl-2-oxopentanoate + CoA + NAD+ <=> CO2 + Isovaleryl-CoA + NADH | cytosol | 1.2.1.25 | - | -

Genes: G503_RS0101940, G503_RS0107350, G503_RS13185, G503_RS0101935, G503_RS0107265, G503_RS0102940, G503_RS0105060, G503_RS0101925, G503_RS0107085, G503_RS0107080, G503_RS0107075